Renin secretion - Mirounga angustirostris (Northern elephant seal)
KEGG pathway mano04924
Organism: Mirounga angustirostris (Northern elephant seal) (Eukaryotes > Animals > Mammals > Carnivora)
Projected from a reference pathway through KEGG orthologs, so not all of it need apply to this organism.
Only part of this genome's gene assignments is listed here.
Class: Organismal Systems > Endocrine system

Interactions and regulation (reference wiring, genes placed by orthology)
  Key: -> activation, -| inhibition, => induced expression, =| repressed expression, --- binding, -+- dissociation, ..> indirect effect, -/- lost interaction, ... state change.
  L-Adrenaline -> ADRB1
  L-Noradrenaline -> ADRB1
  Prostaglandin E2 -> PTGER2/PTGER4
  Adenosine -> ADORA1
  ADORA1 -> GNAI2/GNAI1/GNAI3
  GNAI2/GNAI1/GNAI3 -| ADCY5/ADCY6
  ADCY5/ADCY6 -> 3',5'-Cyclic AMP
  3',5'-Cyclic AMP -> PRKACA/PRKACB
  PRKACA/PRKACB -> CREB1; KCNMA1
  Calcium cation -| ADCY5/ADCY6
  EDN1 -> EDNRA
  EDNRA -> GNAQ
  EDNRA -| KCNJ2
  GNAQ -> PLCB1 group (PLCB1, PLCB4, PLCB3, PLCB2)
  PLCB1 group -> D-myo-Inositol 1,4,5-trisphosphate
  D-myo-Inositol 1,4,5-trisphosphate -> ITPR1/ITPR2
  AGTR1 -> Angiotensin II
  AGTR1 -> GNAQ
  Calcium cation -> PDE1C/PDE1A/PDE1B; CALM2 group (CALM2, CALML6, CALM1, 123837233 [CALM], 123839133 [CALM], 123854100 [CALM])
  CALM2 group -> PPP3CB group (PPP3CB, PPP3CC, PPP3CA, PPP3R2, PPP3R1)
  Nitric oxide -> GUCY1A1/GUCY1A2/GUCY1B1
  GUCY1A1/GUCY1A2/GUCY1B1 -> 3',5'-Cyclic GMP
  3',5'-Cyclic GMP -| PDE3A
  NPPA -> NPR1
  NPR1 -> 3',5'-Cyclic GMP

Genes
  CTSB (123848081): cathepsin B [K01363; EC 3.4.22.1]
  123837233: calmodulin-like [K02183]
  123839133: calmodulin-A-like [K02183]
  CALM2 (123851339): calmodulin-2 isoform X2 [K02183]
  123854100: calmodulin-1-like [K02183]
  CALML6 (123860466): calmodulin-like protein 6 [K02183]
  CALM1 (123861860): calmodulin-1 [K02183]
  ADRB1 (123846869): adrenergic receptor beta-1 [K04141]
  AGTR1 (123863741): angiotensin II receptor type 1 [K04166]
  EDNRA (123848185): endothelin receptor type A [K04197]
  PTGER2 (123861592): prostaglandin E receptor 2 [K04259]
  PTGER4 (123833554): prostaglandin E receptor 4 [K04261]
  ADORA1 (123846003): adenosine receptor A1 [K04265]
  PRKACA (123834019): protein kinase A [K04345; EC 2.7.11.11]
  PRKACB (123859456): protein kinase A [K04345; EC 2.7.11.11]
  PPP3CB (123846548): serine/threonine-protein phosphatase 2B catalytic subunit [K04348; EC 3.1.3.16]
  PPP3CC (123848019): serine/threonine-protein phosphatase 2B catalytic subunit [K04348; EC 3.1.3.16]
  PPP3CA (123848360): serine/threonine-protein phosphatase 2B catalytic subunit [K04348; EC 3.1.3.16]
  GNAI2 (123833777): guanine nucleotide-binding protein G(i) subunit alpha [K04630]
  GNAI1 (123835637): guanine nucleotide-binding protein G(i) subunit alpha [K04630]
  GNAI3 (123859290): guanine nucleotide-binding protein G(i) subunit alpha [K04630]
  GNAQ (123849583): guanine nucleotide-binding protein G(q) subunit alpha [K04634]
  CACNA1C (123844091): voltage-dependent calcium channel L type alpha-1C [K04850]
  CACNA1D (123833708): voltage-dependent calcium channel L type alpha-1D [K04851]
  CACNA1F (123855595): voltage-dependent calcium channel L type alpha-1F [K04853]
  CACNA1S (123846042): voltage-dependent calcium channel L type alpha-1S [K04857]
  KCNMA1 (123846581): potassium large conductance calcium-activated channel subfamily M alpha member 1 [K04936]
  ITPR1 (123833609): inositol 1,4,5-triphosphate receptor type 1 [K04958]
  ITPR2 (123839778): inositol 1,4,5-triphosphate receptor type 2 [K04959]
  KCNJ2 (123853825): potassium inwardly-rectifying channel subfamily J member 2 [K04996]
  ADCYAP1 (123852366): pituitary adenylate cyclase-activating polypeptide [K05262]
  PLCB1 (123851558): phosphatidylinositol phospholipase C, beta [K05858; EC 3.1.4.11]
  PLCB4 (123852066): phosphatidylinositol phospholipase C, beta [K05858; EC 3.1.4.11]
  PLCB3 (123857013): phosphatidylinositol phospholipase C, beta [K05858; EC 3.1.4.11]
  PLCB2 (123861347): phosphatidylinositol phospholipase C, beta [K05858; EC 3.1.4.11]
  CREB1 (123838912): cyclic AMP-responsive element-binding protein 1 [K05870]
  PPP3R2 (123849856): serine/threonine-protein phosphatase 2B regulatory subunit [K06268]
  PPP3R1 (123851224): serine/threonine-protein phosphatase 2B regulatory subunit [K06268]
  ADCY5 (123863452): adenylate cyclase 5 [K08045; EC 4.6.1.1]
  ADCY6 (123843792): adenylate cyclase 6 [K08046; EC 4.6.1.1]
  GUCY1A1 (123848143): guanylate cyclase soluble subunit alpha [K12318; EC 4.6.1.2]
  GUCY1A2 (123857862): guanylate cyclase soluble subunit alpha [K12318; EC 4.6.1.2]
  GUCY1B1 (123848142): guanylate cyclase soluble subunit beta [K12319; EC 4.6.1.2]
  NPR1 (123845713): atrial natriuretic peptide receptor 1 [K12323; EC 4.6.1.2]
  NPPA (123858474): natriuretic peptide A [K12334]
  PDE1C (123835419): calcium/calmodulin-dependent 3',5'-cyclic nucleotide phosphodiesterase [K13755; EC 3.1.4.17]
  PDE1A (123839050): calcium/calmodulin-dependent 3',5'-cyclic nucleotide phosphodiesterase [K13755; EC 3.1.4.17]
  PDE1B (123843670): calcium/calmodulin-dependent 3',5'-cyclic nucleotide phosphodiesterase [K13755; EC 3.1.4.17]
  123853105: calcium release-activated calcium channel protein 1 [K16056]
  EDN1 (123837452): endothelin-1 [K16366]
  PDE3A (123843917): cGMP-inhibited 3',5'-cyclic phosphodiesterase A [K19021; EC 3.1.4.17]
  PRKG2 (123848463): cGMP-dependent protein kinase 2 [K19477; EC 2.7.11.12]
